# ABC transporters - Aeromicrobium chenweiae
KEGG pathway aez02010
Organism: Aeromicrobium chenweiae (Prokaryotes > Bacteria > Actinomycetota > Aeromicrobium)
Projected from a reference pathway through KEGG orthologs, so not all of it need apply to this organism.
Class: Environmental Information Processing > Membrane transport

Interactions and regulation (reference wiring, genes placed by orthology)
- Key: -> activation, -| inhibition, => induced expression, =| repressed expression, --- binding, -+- dissociation, ..> indirect effect, -/- lost interaction, ... state change.
- Sulfate/Thiosulfate is linked to the complex of C3E78_14265 [cysA] + C3E78_14260 [cysW] + cysT (relation type not given)
- Orthophosphate is linked to the complex of C3E78_02475 [pstB] + pstA + pstC + pstS (relation type not given)
- Orthophosphoric monoester is linked to the complex of C3E78_13090 [phnC] + phnE + C3E78_13085 [phnD] (relation type not given)
- Teichoic acid is linked to the complex of C3E78_12895 [tagH] + C3E78_12890 [tagG] (relation type not given)
- Hemine is linked to the complex of C3E78_13375 [hrtA] + C3E78_13370 [hrtB] (relation type not given)
- Oleandomycin is linked to the complex of C3E78_14380 [oleC4] + C3E78_14385 [oleC5] (relation type not given)
- Spermidine/Putrescine is linked to the complex of C3E78_11530 [potA] + C3E78_11525 [potB] + C3E78_11520 [potC] + C3E78_11535 [potD] (relation type not given)
- Molybdate is linked to the complex of C3E78_13220 [modC] + modB + modA (relation type not given)
- L-Cystine is linked to the complex of glnQ + C3E78_17445 [tcyA] (relation type not given)
- Maltose/Maltodextrin is linked to C3E78_01180 [msmX] group (C3E78_01180 [msmX], C3E78_05545 [msmX], C3E78_11225 [msmX], C3E78_13245 [msmX]) (relation type not given)
- Betaine/Choline/L-Proline is linked to the complex of C3E78_04125 [proV] + C3E78_04120 [proW] + C3E78_04115 [proX] (relation type not given)
- Betaine/Choline/L-Proline is linked to the complex of C3E78_01970 [opuA] + C3E78_01975 [opuBD]/C3E78_01980 [opuBD] + C3E78_01985 [opuC] (relation type not given)
- Galactose oligosaccharide/Cyclomaltodextrin/Maltodextrin is linked to C3E78_01180 [msmX] group (relation type not given)
- L-Valine/L-Leucine/L-Isoleucine is linked to the complex of C3E78_02970 [livF] group (C3E78_02970 [livF], C3E78_07400 [livF], C3E78_14095 [livF], C3E78_17970 [livF]) + C3E78_14100 [livG] group (C3E78_14100 [livG], C3E78_02965 [livG], C3E78_07405 [livG], C3E78_17965 [livG]) + C3E78_02960 [livM]/C3E78_07410 [livM]/C3E78_17980 [livM] + C3E78_02955 [livH]/C3E78_07415 [livH]/C3E78_14105 [livH] + C3E78_02950 [livK] group (C3E78_02950 [livK], C3E78_07390 [livK], C3E78_14110 [livK], C3E78_17985 [livK]) (relation type not given)
- Melibiose/Raffinose/Isomaltotriose is linked to C3E78_01180 [msmX] group (relation type not given)
- Mannitol/D-Sorbitol is linked to C3E78_01180 [msmX] group (relation type not given)
- Sucrose/Maltose/alpha,alpha-Trehalose is linked to C3E78_01180 [msmX] group (relation type not given)
- Oligopeptide is linked to the complex of C3E78_12165 [oppF] + C3E78_12170 [oppC] + C3E78_12175 [oppB] + C3E78_12180 [oppA] (relation type not given)
- alpha,alpha-Trehalose/Maltose is linked to the complex of C3E78_05550 [thuG]/C3E78_13250 [thuG] + C3E78_05555 [thuF]/C3E78_13255 [thuF] + C3E78_05560 [thuE]/C3E78_13260 [thuE] (relation type not given)
- Glutathione is linked to C3E78_17855 [gsiB] (relation type not given)
- Cellobiose is linked to the complex of C3E78_01180 [msmX] group + C3E78_11210 [cebG] + C3E78_11215 [cebF] + C3E78_11220 [cebE] (relation type not given)
- alpha-1,5-L-Arabinobiose/alpha-1,5-L-Arabinotriose/alpha-1,5-L-Arabinotetraose is linked to C3E78_01180 [msmX] group (relation type not given)
- Chitobiose is linked to C3E78_01180 [msmX] group (relation type not given)
- Phospholipid is linked to the complex of C3E78_15050 [mlaF] + C3E78_15040 [mlaE]/C3E78_15045 [mlaE] + C3E78_12705 [mlaD] group (C3E78_12705 [mlaD], C3E78_15010 [mlaD], C3E78_15015 [mlaD], C3E78_15020 [mlaD], C3E78_15025 [mlaD], C3E78_15030 [mlaD], C3E78_15035 [mlaD]) (relation type not given)
- Coelichelin/Fe-enterobactin is linked to the complex of C3E78_14540 [desE]/C3E78_09315 [fagD] + C3E78_09310 [fepD]/C3E78_17670 [fepD] + C3E78_09300 [fepC]/C3E78_17660 [fepC] + C3E78_09305 [fepG]/C3E78_17665 [fepG] (relation type not given)
- D-Glucose/D-Mannose is linked to C3E78_01180 [msmX] group (relation type not given)
- Adenosine/Inosine/Uridine is linked to the complex of C3E78_14170 [bmpA] + C3E78_02995 [nupC]/C3E78_14155 [nupC] + C3E78_14165 [nupA] + C3E78_02990 [nupB]/C3E78_14160 [nupB] (relation type not given)
- Zinc cation is linked to the complex of C3E78_11840 [znuC] + C3E78_11845 [znuB] + C3E78_11835 [znuA] (relation type not given)
- D-Xylose is linked to the complex of C3E78_07695 [xylG] + C3E78_07700 [xylH] + C3E78_07690 [xylF] (relation type not given)
- AI-2/D-Ribose/D-Xylose is linked to the complex of C3E78_04685 [rbsA] group (C3E78_04685 [rbsA], C3E78_16675 [rbsA], C3E78_16700 [rbsA], C3E78_17350 [rbsA]) + rbsC group (rbsC, C3E78_04680 [rbsC], C3E78_16670 [rbsC], C3E78_17345 [rbsC]) + C3E78_04675 [rbsB] group (C3E78_04675 [rbsB], C3E78_16660 [rbsB], C3E78_16705 [rbsB], C3E78_17355 [rbsB]) (relation type not given)
- D-Galactofuranose is linked to the complex of C3E78_16425 [ytfQ] + C3E78_16420 [ytfR] + C3E78_16410 [ytfT]/C3E78_16415 [ytfT] (relation type not given)
- Biotin is linked to the complex of C3E78_01460 [bioN] + C3E78_01465 [bioM] + C3E78_01470 [bioY] (relation type not given)
- D-Rhamnose is linked to the complex of C3E78_04045 [rhaT] + C3E78_04055 [rhaQ] + C3E78_04050 [rhaP] + rhaS (relation type not given)
- Biotin is linked to the complex of C3E78_16345 [ecfT]/C3E78_17035 [ecfT] + C3E78_01470 [bioY] (relation type not given)

Genes
- C3E78_14250: sulfate ABC transporter substrate-binding protein [K23163]
- cysT (C3E78_14255): sulfate ABC transporter permease subunit CysT [K02046]
- C3E78_14260: sulfate ABC transporter [K02047]
- C3E78_14265: sulfate ABC transporter ATP-binding protein [K02045; EC 7.3.2.3]
- modA (C3E78_13210): molybdate ABC transporter substrate-binding protein [K02020]
- modB (C3E78_13215): molybdate ABC transporter permease subunit [K02018]
- C3E78_13220: molybdenum ABC transporter ATP-binding protein [K02017; EC 7.3.2.5]
- C3E78_11535: ABC transporter substrate-binding protein [K11069]
- C3E78_11520: ABC transporter permease [K11070]
- C3E78_11525: ABC transporter permease [K11071]
- C3E78_11530: spermidine/putrescine ABC transporter ATP-binding protein [K11072; EC 7.6.2.11]
- C3E78_04115: glycine/betaine ABC transporter substrate-binding protein [K02002]
- C3E78_04120: ABC transporter permease [K02001]
- C3E78_04125: glycine/betaine ABC transporter ATP-binding protein [K02000; EC 7.6.2.9]
- C3E78_01985: glycine/betaine ABC transporter [K05845]
- C3E78_01975: ABC transporter permease [K05846]
- C3E78_01980: glycine/betaine ABC transporter permease [K05846]
- C3E78_01970: ABC transporter ATP-binding protein [K05847; EC 7.6.2.9]
- C3E78_01180: ABC transporter ATP-binding protein [K10112; EC 7.5.2.-]
- C3E78_05545: ABC transporter [K10112; EC 7.5.2.-]
- C3E78_11225: sugar ABC transporter ATP-binding protein [K10112; EC 7.5.2.-]
- C3E78_13245: ABC transporter [K10112; EC 7.5.2.-]
- C3E78_05560: ABC transporter substrate-binding protein [K10236]
- C3E78_13260: hypothetical protein [K10236]
- C3E78_05555: ABC transporter permease [K10237]
- C3E78_13255: ABC transporter permease [K10237]
- C3E78_05550: sugar ABC transporter permease [K10238]
- C3E78_13250: hypothetical protein [K10238]
- C3E78_11220: ABC transporter substrate-binding protein [K10240]
- C3E78_11215: ABC transporter permease [K10241]
- C3E78_11210: sugar ABC transporter permease [K10242]
- C3E78_12705: hypothetical protein [K02067]
- C3E78_15010: hypothetical protein [K02067]
- C3E78_15015: hypothetical protein [K02067]
- C3E78_15020: virulence factor Mce [K02067]
- C3E78_15025: ABC transporter substrate-binding protein [K02067]
- C3E78_15030: MCE family protein [K02067]
- C3E78_15035: hypothetical protein [K02067]
- C3E78_15040: ABC transporter permease [K02066]
- C3E78_15045: ABC transporter permease [K02066]
- C3E78_15050: ABC transporter ATP-binding protein [K02065]
- C3E78_14170: BMP family ABC transporter substrate-binding protein [K07335]
- C3E78_02990: ABC transporter permease [K23535]
- C3E78_14160: ABC transporter permease [K23535]
- C3E78_02995: ABC transporter permease [K23536]
- C3E78_14155: ABC transporter permease [K23536]
- C3E78_14165: heme ABC transporter ATP-binding protein [K23537]
- C3E78_04675: sugar ABC transporter substrate-binding protein [K10439]
- C3E78_16660: sugar ABC transporter substrate-binding protein [K10439]
- C3E78_16705: hypothetical protein [K10439]
- C3E78_17355: hypothetical protein [K10439]
- C3E78_04680: sugar ABC transporter permease [K10440]
- C3E78_16670: ABC transporter permease [K10440]
- rbsC (C3E78_16695): ribose ABC transporter permease [K10440]
- C3E78_17345: ABC transporter permease [K10440]
- C3E78_04685: sugar ABC transporter ATP-binding protein [K10441; EC 7.5.2.7]
- C3E78_16675: sugar ABC transporter ATP-binding protein [K10441; EC 7.5.2.7]
- C3E78_16700: D-xylose ABC transporter ATP-binding protein [K10441; EC 7.5.2.7]
- C3E78_17350: sugar ABC transporter ATP-binding protein [K10441; EC 7.5.2.7]
- C3E78_16425: LacI family transcriptional regulator [K23508]
- C3E78_16410: sugar ABC transporter permease YjfF [K23509]
- C3E78_16415: sugar ABC transporter permease [K23509]
- C3E78_16420: sugar ABC transporter ATP-binding protein [K10820; EC 7.5.2.9]
- C3E78_07690: sugar ABC transporter substrate-binding protein [K10543]
- C3E78_07700: ABC transporter permease [K10544]
- C3E78_07695: sugar ABC transporter ATP-binding protein [K10545; EC 7.5.2.10]
- rhaS (C3E78_04060): rhamnose ABC transporter substrate-binding protein [K10559]
- C3E78_04050: ATPase [K10560]
- C3E78_04055: ATPase [K10561]
- C3E78_04045: D-xylose ABC transporter ATP-binding protein [K10562; EC 7.5.2.-]
- pstS (C3E78_02490): phosphate ABC transporter substrate-binding protein PstS [K02040]
- pstC (C3E78_02485): phosphate ABC transporter permease subunit PstC [K02037]
- pstA (C3E78_02480): phosphate ABC transporter permease PtsA [K02038]
- C3E78_02475: phosphate ABC transporter ATP-binding protein [K02036; EC 7.3.2.1]
- C3E78_13085: phosphate/phosphite/phosphonate ABC transporter substrate-binding protein [K02044]
- phnE (C3E78_13095): phosphonate ABC transporter, permease protein PhnE [K02042]
- C3E78_13090: phosphonate ABC transporter [K02041; EC 7.3.2.2]
- C3E78_17445: ABC transporter substrate-binding protein [K02424]
- glnQ (C3E78_17440): glutamine ABC transporter ATP-binding protein [K10010; EC 7.4.2.1]
- C3E78_02950: hypothetical protein [K01999]
- C3E78_07390: amino acid ABC transporter substrate-binding protein [K01999]
- C3E78_14110: hypothetical protein [K01999]
- C3E78_17985: ABC transporter substrate-binding protein [K01999]
- C3E78_02955: amino acid ABC transporter permease [K01997]
- C3E78_07415: branched-chain amino acid ABC transporter permease [K01997]
- C3E78_14105: branched-chain amino acid ABC transporter permease [K01997]
- C3E78_02960: branched-chain amino acid ABC transporter permease [K01998]
- C3E78_07410: branched-chain amino acid ABC transporter permease [K01998]
- C3E78_14100: ABC transporter [K01995]
- C3E78_17980: branched-chain amino acid ABC transporter permease [K01998]
- C3E78_02965: ABC transporter ATP-binding protein [K01995]
- C3E78_07405: ABC transporter ATP-binding protein [K01995]
- C3E78_17965: ABC transporter ATP-binding protein [K01995]
- C3E78_02970: ABC transporter ATP-binding protein [K01996]
- C3E78_07400: ABC transporter ATP-binding protein [K01996]
- C3E78_14095: ABC transporter ATP-binding protein [K01996]
- C3E78_17970: ABC transporter ATP-binding protein [K01996]
- C3E78_12180: ABC transporter substrate-binding protein [K15580]
- C3E78_12175: ABC transporter permease [K15581]
- C3E78_12170: peptide ABC transporter permease [K15582]
- C3E78_12165: ABC transporter ATP-binding protein [K10823]
- C3E78_17855: hypothetical protein [K13889]
- C3E78_14540: hypothetical protein [K25287]
- C3E78_09315: ABC transporter substrate-binding protein [K25286]
- C3E78_09310: iron ABC transporter permease [K23186]
- C3E78_17670: iron ABC transporter permease [K23186]
- C3E78_09305: ABC transporter permease [K23187]
- C3E78_17665: iron ABC transporter permease [K23187]
- C3E78_09300: cobalamin/Fe(3+)-siderophore ABC transporter ATP-binding protein [K23188; EC 7.2.2.17, 7.2.2.-]
- C3E78_17660: cobalamin/Fe(3+)-siderophore ABC transporter ATP-binding protein [K23188; EC 7.2.2.17, 7.2.2.-]
- C3E78_11835: zinc ABC transporter substrate-binding protein [K09815]
- C3E78_11845: ABC transporter [K09816]
- C3E78_11840: ABC transporter [K09817; EC 7.2.2.20]
- C3E78_01470: BioY family transporter [K03523]
- C3E78_01460: energy-coupling factor transporter transmembrane protein EcfT [K16783]
- C3E78_01465: cobalt ABC transporter ATP-binding protein [K16784; EC 7.6.2.-]
- C3E78_16345: cobalt ABC transporter permease [K16785]
- C3E78_17035: hypothetical protein [K16785]
- C3E78_12890: ABC transporter permease [K09692]
- C3E78_12895: teichoic acid ABC transporter ATP-binding protein [K09693; EC 7.5.2.4]
- C3E78_13370: ABC transporter permease [K09813]
- C3E78_13375: ABC transporter ATP-binding protein [K09814; EC 7.6.2.-]
- C3E78_14385: ABC transporter [K18233]
- C3E78_14380: daunorubicin/doxorubicin resistance ABC transporter ATP-binding protein DrrA [K18232]
- C3E78_04700: cell division protein FtsX [K09811]
- ftsE (C3E78_04695): cell division ATP-binding protein FtsE [K09812]
- C3E78_11715: multidrug ABC transporter ATP-binding protein [K18887]
- C3E78_11710: multidrug ABC transporter ATP-binding protein [K18888]
- cydC (C3E78_11755): thiol reductant ABC exporter subunit CydC [K16012]
- cydD (C3E78_11760): thiol reductant ABC exporter subunit CydD [K16013]
